Folate biosynthesis in [Mycoplasma] sp. CAG:877 (metagenomic species pangenome msp_1141)
Subsystem of Gut microbiome atlas model msp_1141, a genome-scale metabolic model of [Mycoplasma] sp. CAG:877 (metagenomic species pangenome msp_1141). It holds 8 reactions.
The model file names no subsystems; reactions are grouped by the subsystem or pathway that their identifiers have in BiGG, VMH, KEGG or MetaCyc, so a group may be only a fragment of its pathway.

1. GTP 7,8-8,9-dihydrolase (rxn00302), EC 3.5.4.16
   H2O + GTP → Formamidopyrimidine nucleoside triphosphate  (cytosol)

2. Formamidopyrimidine nucleoside triphosphate 7,8-8,9-dihydrolase (rxn03419), EC 3.5.4.16
   H2O + Formamidopyrimidine nucleoside triphosphate ⇌ Formate + H+ + 2,5-Diaminopyrimidine nucleoside triphosphate  (cytosol)

3. GTP 7,8-8,9-dihydrolase (rxn03421), EC 3.5.4.16, 6.-.-.-
   2,5-Diaminopyrimidine nucleoside triphosphate ⇌ 2,5-Diamino-6-(5'-triphosphoryl-3',4'-trihydroxy-2'-oxopentyl)- amino-4-oxopyrimidine  (cytosol)

4. 2-Amino-4-hydroxy-6-(erythro-1,2,3-trihydroxypropyl) (rxn03174), EC 3.5.4.16
   2,5-Diamino-6-(5'-triphosphoryl-3',4'-trihydroxy-2'-oxopentyl)- amino-4-oxopyrimidine → H2O + 7,8-Dihydroneopterin 3'-triphosphate  (cytosol)

5. 2-Amino-4-hydroxy-6-(erythro-1,2,3-trihydroxypropyl) (rxn03167), EC 3.1.3.1
   3 H2O + 7,8-Dihydroneopterin 3'-triphosphate → 3 Phosphate + 3 H+ + Dihydroneopterin  (cytosol)

6. Tetrahydrofolate:L-glutamate gamma-ligase (ADP-forming) (rxn00689), EC 6.3.2.17
   ATP + L-Glutamate + Tetrahydrofolate → ADP + Phosphate + H+ + THF-L-glutamate  (cytosol)

7. 7,8-dihydropteroate:L-glutamate ligase (ADP-forming) (rxn01603), EC 6.3.2.12, 6.3.2.17
   ATP + L-Glutamate + Dihydropteroate → ADP + Phosphate + H+ + Dihydrofolate  (cytosol)

8. ATP:2-amino-4-hydroxy-6-hydroxymethyl-7,8-dihydropteridine (rxn02503), EC 2.7.6.3
   ATP + 6-hydroxymethyl dihydropterin → AMP + 2-Amino-4-hydroxy-6-hydroxymethyl-7-8-dihydropteridinediphosphate  (cytosol)